Organism: Brassica oleracea var. oleracea
Source: Boleracea_oleraceaCyc enzyme list, placed on PMN pathways by enzyme name (computationally predicted pathway/genome database)

Reactions in order:
1. 5-phospho-α-D-ribose 1-diphosphate + uracil => diphosphate + UMP (EC 2.4.2.9)
   enzyme: uracil phosphoribosyltransferase, encoded by Bo7g084300, Bo3g091910, Bo6g067680, Bo9g008270, Bo9g122310, Bo4g140610, Bo3g185630, Bo2g140450, Bo8g083240, Bo1g045330

Genes (10): Bo7g084300, Bo3g091910, Bo6g067680, Bo9g008270, Bo9g122310, Bo4g140610, Bo3g185630, Bo2g140450, Bo8g083240, Bo1g045330

This is the pathway pyrimidine nucleobases salvage I

Identifier: PWY-7183
Synonyms: uracil salvage
Pathway class: Pyrimidine Nucleotide Salvage
Part of: superpathway of pyrimidine ribonucleosides salvage; superpathway of pyrimidine nucleobases salvage
Linked pathways: UMP -> UTP and CTP de novo biosynthesis
Evidence in the reference record: experimental

Summary (from the reference record of this pathway):
General Background The essential ribonucleoside triphosphates (UTP and CTP) can be synthesized either de novo (see superpathway of pyrimidine ribonucleotides de novo biosynthesis) or by utilizing free pyrimidine bases (uracil and cytosine) or their nucleosides (uridine and cytidine) by importing them from the environment. Both free bases and nucleosides can be imported into the cell by specialized transporters [PMID 8982282, 22616996, 22857534]. On the other hand, nucleotides (which are phosphorylated) can not be imported due to their negative charge, and thus can not be salvaged from the environment. Salvage is very important for many types of organisms and cells. Studies with the plant Arabidopsis thaliana showed that uracil salvage is necessary for early development [PMID 19563437] and that uridine salvage plays a crucial role in photoassimilate allocation and partioning [PMID 21828290]. The inability to salvage uracil caused a light-dependent dramatic pale-green to albino phenotype, dwarfism and the inability to produce viable progeny in loss-of-function mutants [PMID 19563437]. In mammals it is generally accepted that only the liver and kidney maintain de novo pyrimidine and purine synthesis, and supply other tissues and organs, including the brain, with pyrimidine nucleosides (mainly uridine) and purine nucleosides and bases for nucleotide synthesis [PMID 11782482, 15772079, 16769123]. Any of the pyrimidine bases and pyrimidine nucleosides can in theory serve as a total source of pyrimidine for ribonucleoside triphosphates biosynthesis (and subsequently for deoxyribonucleoside triphosphates synthesis). It is well documented that yeast prefer to salvage nucleobases, while animals prefer the salvage of nucleosides. About This Pathway The key enzyme in the salvage of the pyrimidine nucleobase uracil is uracil phosphoribosyltransferase (UPRT) (EC 2.4.2.9), which transfers a phosphoribosyl group from 5-phospho-α-D-ribose 1-diphosphate (PRPP) to uracil, generating UMP in a single step. The enzyme is found in archaea, bacteria, lower eukaryotes and plants [PMID 16660311, 216696, 2189783, 8856065, 11773618, 14658380]. This pathway was shown to be the major route for uracil salvage in potato tubers [PMID 12244448]. Mammals lack the enzyme, and thereby are unable to perform the one-step salvage of uracil [PMID 15685165] and are limited to recycling pyrimidine nucleosides via uridine kinases (see pyrimidine ribonucleosides salvage I). Some archaea, bacteria and lower eukaryotes that possess the enzyme cytosine deaminase (EC 3.5.4.1) are also able to salvage exogenously supplied cytosine by converting it to uracil (see pyrimidine nucleobases salvage II).
